Organism: Oryza sativa Kitaake
Source: MapMan bin assignment (PLAZA 5.0)

Genes assigned to this bin (4):
OsKitaake01g424900, OsKitaake03g421400, OsKitaake05g165800, OsKitaake07g047000

MapMan bin: Phytohormone action > gibberellin > biosynthesis > gibberellin 20-oxidase
Identifier: 11.6.1.5
Parent bin: Phytohormone action > gibberellin > biosynthesis
